One subsystem of 16bestgem Pylaiella littoralis, a genome-scale metabolic model of Pylaiella littoralis: 6 reactions and 26 genes.

- UTP + α-D-glucopyranose 1-phosphate + H+ ⇌ UDP-α-D-glucose + diphosphate in the cytosol. UTP:alpha-D-glucose-1-phosphate uridylyltransferase, encoded by (P_littoralis_Contig9_152_3) or (P_littoralis_Contig33_163_1) or (P_littoralis_Contig161_61_1) or (P_littoralis_Contig230_73_1) or (P_littoralis_Contig351_3_2) or (P_littoralis_Contig67_52_9) or (P_littoralis_Contig33_163_1 and P_littoralis_Contig351_3_2) or (P_littoralis_Contig23_128_1).
- UDP-α-D-glucose ⇌ UDP-α-D-galactose in the cytosol. UDPglucose 4-epimerase, encoded by (P_littoralis_Contig303_70_1) or (P_littoralis_Contig230_71_2) or (P_littoralis_Contig303_70_1 and P_littoralis_Contig230_71_2) or (P_littoralis_Contig101_129_2).
- H+ + α-D-galactose 1-phosphate + UTP ⇌ UDP-α-D-galactose + diphosphate in the cytosol. UTP-monosaccharide-1-phosphate uridylyltransferase, encoded by (P_littoralis_Contig230_73_1) or (P_littoralis_Contig351_3_2) or (P_littoralis_Contig33_163_1) or (P_littoralis_Contig9_152_3) or (P_littoralis_Contig33_163_1 and P_littoralis_Contig351_3_2) or (P_littoralis_Contig67_52_9) or (P_littoralis_Contig23_128_1).
- stachyose + H2O → raffinose + α-D-galactopyranose in the cytosol. alpha-galactosidase, encoded by (P_littoralis_Contig64_156_1) or (P_littoralis_Contig432_46_11) or (P_littoralis_Contig432_46_11 and P_littoralis_Contig64_156_1).
- α-D-galactopyranose + ATP ⇌ H+ + α-D-galactose 1-phosphate + ADP in the cytosol. ATP:D-galactose 1-phosphotransferase, encoded by (P_littoralis_Contig190_127_1 and P_littoralis_Contig454_7_2) or (P_littoralis_Contig454_7_2) or (P_littoralis_Contig167_21_1 and P_littoralis_Contig167_12_1) or (P_littoralis_Contig190_127_1) or (P_littoralis_Contig67_52_9) or (P_littoralis_Contig830_18_1 and P_littoralis_Contig167_39_1 and P_littoralis_Contig167_35_1 and P_littoralis_Contig291_75_1 and P_littoralis_Contig629_20_1 and P_littoralis_Contig167_23_1 and P_littoralis_Contig167_21_1 and P_littoralis_Contig178_97_1 and P_littoralis_Contig687_42_1 and P_littoralis_Contig167_12_1) or (P_littoralis_Contig167_23_1) or (P_littoralis_Contig830_18_1) or (P_littoralis_Contig167_39_1 and P_littoralis_Contig167_35_1 and P_littoralis_Contig629_20_1 and P_littoralis_Contig178_97_1 and P_littoralis_Contig687_42_1) or (P_littoralis_Contig1041_12_2 and P_littoralis_Contig1041_9_1) or (P_littoralis_Contig167_39_1 and P_littoralis_Contig167_35_1 and P_littoralis_Contig629_20_1 and P_littoralis_Contig167_23_1 and P_littoralis_Contig167_21_1 and P_littoralis_Contig178_97_1 and P_littoralis_Contig687_42_1 and P_littoralis_Contig167_12_1).
- raffinose + H2O → α-D-galactopyranose + sucrose in the cytosol. raffinose alpha-galactosidase, encoded by (P_littoralis_Contig64_156_1) or (P_littoralis_Contig432_46_11) or (P_littoralis_Contig432_46_11 and P_littoralis_Contig64_156_1).

Genes: P_littoralis_Contig190_127_1, P_littoralis_Contig454_7_2, P_littoralis_Contig167_21_1, P_littoralis_Contig167_12_1, P_littoralis_Contig67_52_9, P_littoralis_Contig830_18_1, P_littoralis_Contig167_39_1, P_littoralis_Contig167_35_1, P_littoralis_Contig291_75_1, P_littoralis_Contig629_20_1, P_littoralis_Contig167_23_1, P_littoralis_Contig178_97_1, P_littoralis_Contig687_42_1, P_littoralis_Contig1041_12_2, P_littoralis_Contig1041_9_1, P_littoralis_Contig9_152_3, P_littoralis_Contig33_163_1, P_littoralis_Contig161_61_1, P_littoralis_Contig230_73_1, P_littoralis_Contig351_3_2, P_littoralis_Contig23_128_1, P_littoralis_Contig64_156_1, P_littoralis_Contig432_46_11, P_littoralis_Contig303_70_1, P_littoralis_Contig230_71_2, P_littoralis_Contig101_129_2

Subsystem: stachyose degradation